# Lipopolysaccharide biosynthesis - Paraburkholderia caribensis
KEGG pathway bcai00540
Organism: Paraburkholderia caribensis (Prokaryotes > Bacteria > Betaproteobacteria > Paraburkholderia)
Projected from a reference pathway through KEGG orthologs, so not all of it need apply to this organism.
Class: Metabolism > Glycan biosynthesis and metabolism

Lipopolysaccharide (LPS) is the major component of the outer membrane of Gram-negative bacteria consisting of three domains: a hydrophobic anchor called lipid A, a non-repeating core oligosaccharide (OS) and a repetitive glycan polymer called O-antigen or O-polysaccharide (O-PS). The enzymes for the biosynthesis of lipid A are well conserved among Gram-negative bacterial species. The core OS connecting lipid A with O-antigen is divided into inner and outer parts. Five core types, K-12 and R1-R4, are identified in Escherichia coli, with the common inner part composed of Kdo (ketodeoxyoctulosonic acid) and Hep (heptose) residues and the outer part made of various sugar residues. O-antigen is the most variable part used for serotyping of pathogenic Escherichia coli, where about 170 types are known. All three domains are involved in toxicity, pathogenicity, antimicrobial resistance and other activities.

## KDO2-lipid A biosynthesis, Raetz pathway, LpxL-LpxM type (module M00060, partly present)
1) UDP-N-acetyl-alpha-D-glucosamine => UDP-3-O-(3-hydroxytetradecanoyl)-N-acetylglucosamine. (3R)-3-Hydroxytetradecanoyl-[acyl-carrier protein] + UDP-N-acetyl-alpha-D-glucosamine <=> Acyl-carrier protein + UDP-3-O-(3-hydroxytetradecanoyl)-N-acetylglucosamine (R04567, EC 2.3.1.129). Catalysed by UDP-N-acetylglucosamine acyltransferase: K788_0003789.
2) UDP-3-O-(3-hydroxytetradecanoyl)-N-acetylglucosamine => UDP-3-O-(3-hydroxytetradecanoyl)-D-glucosamine. UDP-3-O-(3-hydroxytetradecanoyl)-N-acetylglucosamine + H2O <=> UDP-3-O-(3-hydroxytetradecanoyl)-D-glucosamine + Acetate (R04587, EC 3.5.1.108). Catalysed by UDP-3-O-[3-hydroxymyristoyl] N-acetylglucosamine deacetylase: K788_0006822.
3) UDP-3-O-(3-hydroxytetradecanoyl)-D-glucosamine => UDP-2,3-bis(3-hydroxytetradecanoyl)glucosamine. UDP-3-O-(3-hydroxytetradecanoyl)-D-glucosamine + (3R)-3-Hydroxytetradecanoyl-[acyl-carrier protein] <=> UDP-2,3-bis(3-hydroxytetradecanoyl)glucosamine + Acyl-carrier protein (R04550, EC 2.3.1.191). Catalysed by UDP-3-O-[3-hydroxymyristoyl] glucosamine N-acyltransferase: K788_0003787.
4) UDP-2,3-bis(3-hydroxytetradecanoyl)glucosamine => Lipid X. UDP-2,3-bis(3-hydroxytetradecanoyl)glucosamine + H2O <=> UMP + Lipid X (R04549, EC 3.6.1.54). Catalysed by UDP-2,3-diacylglucosamine hydrolase: K788_0003711.
5) UDP-2,3-bis(3-hydroxytetradecanoyl)glucosamine + Lipid X => Lipid A disaccharide. UDP-2,3-bis(3-hydroxytetradecanoyl)glucosamine + Lipid X <=> UDP + Lipid A disaccharide (R04606, EC 2.4.1.182). Catalysed by lipid-A-disaccharide synthase: K788_0003790.
6) Lipid A disaccharide => 2,3,2'3'-Tetrakis(3-hydroxytetradecanoyl)-D-glucosaminyl-1,6-beta-D-glucosamine 1,4'-bisphosphate. ATP + Lipid A disaccharide <=> ADP + 2,3,2'3'-Tetrakis(3-hydroxytetradecanoyl)-D-glucosaminyl-1,6-beta-D-glucosamine 1,4'-bisphosphate (R04657, EC 2.7.1.130). Catalysed by tetraacyldisaccharide 4'-kinase: K788_0005948.
7) 2,3,2'3'-Tetrakis(3-hydroxytetradecanoyl)-D-glucosaminyl-1,6-beta-D-glucosamine 1,4'-bisphosphate => 3-Deoxy-D-manno-octulosonyl-lipid IV(A). 2,3,2'3'-Tetrakis(3-hydroxytetradecanoyl)-D-glucosaminyl-1,6-beta-D-glucosamine 1,4'-bisphosphate + CMP-3-deoxy-D-manno-octulosonate <=> 3-Deoxy-D-manno-octulosonyl-lipid IV(A) + CMP (R04658, EC 2.4.99.12). Catalysed by 3-deoxy-D-manno-octulosonic-acid transferase: K788_0007860.
8) 3-Deoxy-D-manno-octulosonyl-lipid IV(A) => KDO2-lipid IVA. 3-Deoxy-D-manno-octulosonyl-lipid IV(A) + CMP-3-deoxy-D-manno-octulosonate <=> KDO2-lipid IVA + CMP (R05074, EC 2.4.99.13). Catalysed by 3-deoxy-D-manno-octulosonic-acid transferase: K788_0007860.
9) KDO2-lipid IVA => Lauroyl-KDO2-lipid IV(A). Dodecanoyl-[acyl-carrier protein] + KDO2-lipid IVA <=> Lauroyl-KDO2-lipid IV(A) + Acyl-carrier protein (R05146, EC 2.3.1.241). Catalysed by Kdo2-lipid IVA lauroyltransferase/acyltransferase: K788_0003464.
10) Lauroyl-KDO2-lipid IV(A) => KDO2-lipid A. Reaction R05075. No gene is listed for this step.

## Further reactions
- Lipid IVB => Deacyl-lipid IVB. Lipid IVB + H2O <=> Deacyl-lipid IVB + (R)-3-Hydroxymyristic acid (R12198, EC 3.1.1.-). Catalysed by lipid A 3-O-deacylase: K788_0004037.
- 2,3,2'3'-Tetrakis(3-hydroxytetradecanoyl)-D-glucosaminyl-1,6-beta-D-glucosamine 1,4'-bisphosphate => Deacyl-lipid IVA. 2,3,2'3'-Tetrakis(3-hydroxytetradecanoyl)-D-glucosaminyl-1,6-beta-D-glucosamine 1,4'-bisphosphate + H2O <=> Deacyl-lipid IVA + (R)-3-Hydroxymyristic acid (R12199, EC 3.1.1.-). Catalysed by lipid A 3-O-deacylase: K788_0004037.
- KDO2-lipid A => (S)-2-Hydroxymyristate-modified lipid A. KDO2-lipid A + 2-Oxoglutarate + Oxygen <=> (S)-2-Hydroxymyristate-modified lipid A + Succinate + CO2 (R12210, EC 1.14.11.-). Catalysed by beta-hydroxylase: K788_0000251.
- D-Arabinose 5-phosphate => 3-Deoxy-D-manno-octulosonate 8-phosphate. 3-Deoxy-D-manno-octulosonate 8-phosphate + Orthophosphate <=> Phosphoenolpyruvate + D-Arabinose 5-phosphate + H2O (R03254, EC 2.5.1.55). Catalysed by 2-dehydro-3-deoxyphosphooctonate aldolase (KDO 8-P synthase): K788_0007501.
- 3-Deoxy-D-manno-octulosonate 8-phosphate => 3-Deoxy-D-manno-octulosonate. 3-Deoxy-D-manno-octulosonate 8-phosphate + H2O <=> 3-Deoxy-D-manno-octulosonate + Orthophosphate (R03350, EC 3.1.3.45). Catalysed by 3-deoxy-D-manno-octulosonate 8-phosphate phosphatase (KDO 8-P phosphatase): K788_0004006.
- 3-Deoxy-D-manno-octulosonate => CMP-3-deoxy-D-manno-octulosonate. CTP + 3-Deoxy-D-manno-octulosonate <=> Diphosphate + CMP-3-deoxy-D-manno-octulosonate (R03351, EC 2.7.7.38). Catalysed by 3-deoxy-manno-octulosonate cytidylyltransferase (CMP-KDO synthetase): K788_0005950.
- Sedoheptulose 7-phosphate <=> D-glycero-beta-D-manno-Heptose 7-phosphate (R05645, EC 5.3.1.28). Catalysed by D-sedoheptulose 7-phosphate isomerase: K788_0007828, K788_0008017.
- D-glycero-beta-D-manno-Heptose 7-phosphate => D-glycero-beta-D-manno-Heptose 1,7-bisphosphate. ATP + D-glycero-beta-D-manno-Heptose 7-phosphate <=> ADP + D-glycero-beta-D-manno-Heptose 1,7-bisphosphate (R05646, EC 2.7.1.167). Catalysed by D-glycero-beta-D-manno-heptose-7-phosphate kinase: K788_0003387.
- D-glycero-beta-D-manno-Heptose 1,7-bisphosphate => D-glycero-beta-D-manno-Heptose 1-phosphate. D-glycero-beta-D-manno-Heptose 1,7-bisphosphate + H2O <=> D-glycero-beta-D-manno-Heptose 1-phosphate + Orthophosphate (R05647, EC 3.1.3.82). Catalysed by D-glycero-D-manno-heptose 1,7-bisphosphate phosphatase: K788_0006790, K788_0007830, K788_0004706.
- D-glycero-beta-D-manno-Heptose 1-phosphate => ADP-D-glycero-beta-D-manno-heptose. ATP + D-glycero-beta-D-manno-Heptose 1-phosphate <=> Diphosphate + ADP-D-glycero-beta-D-manno-heptose (R05644, EC 2.7.7.70). Catalysed by D-glycero-beta-D-manno-heptose 1-phosphate adenylyltransferase: K788_0004119.
- ADP-D-glycero-beta-D-manno-heptose <=> ADP-L-glycero-beta-D-manno-heptose (R05176, EC 5.1.3.20). Catalysed by ADP-L-glycero-D-manno-heptose 6-epimerase: K788_0003388.
- Sedoheptulose 7-phosphate <=> D-glycero-alpha-D-manno-Heptose 7-phosphate (R09769, EC 5.3.1.28). Catalysed by D-sedoheptulose 7-phosphate isomerase: K788_0007828, K788_0008017.
- D-glycero-alpha-D-manno-Heptose 7-phosphate => D-glycero-alpha-D-manno-Heptose 1,7-bisphosphate. D-glycero-alpha-D-manno-Heptose 7-phosphate + ATP <=> D-glycero-alpha-D-manno-Heptose 1,7-bisphosphate + ADP (R09770, EC 2.7.1.168). Catalysed by D-glycero-alpha-D-manno-heptose-7-phosphate kinase: K788_0007827.
- D-glycero-alpha-D-manno-Heptose 1,7-bisphosphate => D-glycero-alpha-D-manno-Heptose 1-phosphate. D-glycero-alpha-D-manno-Heptose 1,7-bisphosphate + H2O <=> D-glycero-alpha-D-manno-Heptose 1-phosphate + Orthophosphate (R09771, EC 3.1.3.83). Catalysed by D-glycero-D-manno-heptose 1,7-bisphosphate phosphatase: K788_0006790, K788_0007830, K788_0004706.
- Octadecanoyl-[acyl-carrier protein] + H. pylori KDO2-lipid IVA <=> Stearoyl-KDO2-lipid IVA + Acyl-carrier protein (R12193, EC 2.3.1.-). Catalysed by Kdo2-lipid IVA lauroyltransferase/acyltransferase: K788_0003464.
- D-Arabinose 5-phosphate <=> D-Ribulose 5-phosphate (R01530, EC 5.3.1.13). Catalysed by arabinose-5-phosphate isomerase: K788_0004005.
- 3-Deoxy-D-manno-octulosonyl-lipid IV(A) + CMP-3-deoxy-D-manno-octulosonate <=> Di[3-deoxy-D-manno-octulosonyl]-lipid IV(A) + CMP (R06285, EC 2.4.99.13). Catalysed by 3-deoxy-D-manno-octulosonic-acid transferase: K788_0007860.
- D-glycero-alpha-D-manno-Heptose 1-phosphate + GTP <=> GDP-D-glycero-alpha-D-manno-heptose + Diphosphate (R09772, EC 2.7.7.71). Catalysed by D-glycero-alpha-D-manno-heptose 1-phosphate guanylyltransferase: K788_0007829.

## Other genes on the map
- K788_0003265: putative lipopolysaccharide heptosyltransferase I [K02841; EC 2.4.99.23]
- K788_0007858: Lipopolysaccharide heptosyltransferase I [K02841; EC 2.4.99.23]
- K788_0006738: ADP-heptose--lipooligosaccharide heptosyltransferase II [K02843; EC 2.4.99.24]
- K788_0006642: Lipid A core - O-antigen ligase [K02847; EC 2.4.99.26]
